Polypeptide chain elongation in Youngiibacter fragilis 232.1

Class: Protein biosynthesis. Proteins placed by automatic annotation (unreviewed entries).

Other members. Genes: efp (T472_0218570, V7I1P8)
